Organism: Ricinus communis
Source: PlantRegMap
Method: promoter motif matches that lie in conserved elements or pass the FunTFBS conservation filter

Targets with a functional binding site (FunTFBS) (59):
30174.t000034 29168.t000009 29668.t000015 29851.t000002 29815.t000033 29912.t000231 27524.t000011 28644.t000021 29601.t000009 29629.t000073 29848.t000115 30147.t000747 27985.t000022 29333.t000053 29851.t000069 30152.t000057 29993.t000031 30075.t000053 30190.t000423 28152.t000027 30098.t000021 28281.t000009 30131.t000154 29904.t000098 29092.t000013
27973.t000003 30169.t000226 29794.t000086 28748.t000005 30190.t000289 28455.t000016 30170.t000272 30066.t000016 29822.t000094 29631.t000024 29852.t000002 28093.t000003 29848.t000138 29669.t000018 30150.t000006 30128.t000284 29226.t000003 30174.t000027 29637.t000029 30190.t000275 30148.t000070 30147.t000764 29794.t000083 28424.t000001 28206.t000004
30078.t000071 29701.t000010 29738.t000044 29728.t000015 29908.t000208 30221.t000039 29599.t000007 29682.t000007 29726.t000205

Targets with a motif in a conserved element (222):
29739.t000056, 30169.t000358, 27866.t000007, 30078.t000055, 29844.t000199, 29907.t000040, 28833.t000003, 27383.t000003, 30073.t000089, 29739.t000079, 28694.t000029, 30178.t000014, 29814.t000007, 29599.t000005, 30147.t000548, 27985.t000029, 30147.t000606, 30226.t000070, 30143.t000018, 30146.t000147, 29953.t000006, 30190.t000104, 30055.t000022, 30147.t000282, 29912.t000016,
30174.t000070, 27538.t000004, 30169.t000292, 30099.t000006, 29168.t000020, 29851.t000058, 30093.t000004, 30072.t000060, 28567.t000002, 29982.t000008, 29841.t000009, 29986.t000089, 30170.t000282, 30075.t000036, 29818.t000001, 30076.t000246, 29912.t000038, 29908.t000199, 30201.t000006, 30170.t000772, 28152.t000018, 30027.t000045, 29851.t000019, 28200.t000006, 28507.t000011,
28644.t000050, 29686.t000049, 30114.t000018, 29607.t000003, 30073.t000053, 28470.t000015, 29794.t000089, 29854.t000037, 30148.t000013, 30147.t000323, 27953.t000003, 28320.t000064, 30128.t000318, 29794.t000129, 29842.t000169, 29647.t000084, 30115.t000007, 28833.t000008, 29589.t000065, 29669.t000029, 29970.t000014, 30101.t000004, 29912.t000163, 30190.t000076, 29912.t000214,
29751.t000006, 29628.t000039, 30170.t000771, 29646.t000023, 29709.t000030, 30138.t000213, 29900.t000071, 30169.t000146, 30131.t000361, 30190.t000055, 28324.t000004, 29794.t000172, 29827.t000063, 30060.t000021, 29722.t000001, 29805.t000026, 27798.t000033, 42076.t000003, 28049.t000002, 30147.t000783, 28223.t000002, 29629.t000018, 29842.t000147, 29747.t000034, 29586.t000026,
30170.t000463, 29742.t000002, 29154.t000008, 29844.t000116, 29883.t000060, 30128.t000367, 29983.t000094, 29579.t000015, 30190.t000293, 30146.t000119, 30068.t000084, 29742.t000046, 29862.t000010, 30076.t000253, 29600.t000022, 28565.t000011, 30169.t000260, 29866.t000011, 29794.t000103, 29726.t000207, 30076.t000033, 29814.t000026, 28206.t000003, 29792.t000008, 29601.t000023,
29908.t000165, 30170.t000039, 29904.t000027, 30204.t000020, 28830.t000005, 30190.t000515, 30026.t000055, 29628.t000024, 28597.t000006, 29785.t000040, 30221.t000035, 29792.t000006, 29844.t000004, 28060.t000001, 29719.t000019, 44525.t000001, 28649.t000006, 29851.t000007, 29680.t000013, 29673.t000041, 29981.t000016, 28535.t000003, 29973.t000020, 30055.t000060, 28644.t000027,
29844.t000132, 30146.t000077, 29883.t000032, 30148.t000014, 29847.t000007, 29662.t000003, 29598.t000030, 29805.t000021, 29844.t000030, 29684.t000007, 29588.t000036, 29596.t000013, 29842.t000023, 29810.t000001, 30190.t000416, 29869.t000045, 30078.t000137, 30131.t000319, 29810.t000004, 30174.t000481, 29600.t000021, 30147.t000577, 29661.t000009, 30064.t000024, 29848.t000206,
29761.t000026, 29908.t000160, 30170.t000729, 30078.t000054, 30170.t000164, 30131.t000261, 30169.t000041, 29838.t000059, 27461.t000004, 29579.t000011, 27504.t000038, 30190.t000518, 29968.t000030, 30155.t000041, 30026.t000051, 30190.t000340, 30174.t000295, 28655.t000001, 29726.t000137, 28452.t000004, 29908.t000305, 30146.t000165, 30027.t000044, 29592.t000007, 29333.t000015,
28162.t000002, 29908.t000067, 30076.t000262, 27964.t000009, 30146.t000001, 29848.t000209, 30147.t000296, 29842.t000194, 28035.t000002, 29830.t000024, 29801.t000056, 29333.t000050, 29950.t000039, 30051.t000007, 30226.t000069, 29738.t000013, 29842.t000125, 29661.t000049, 29685.t000018, 29810.t000006, 28516.t000001, 29044.t000001

Regulon: 29739.t000152 targets
